IMP biosynthesis via salvage pathway in Spiroplasma mirum ATCC 29335

Class: Purine metabolism. Proteins placed by automatic annotation (unreviewed entries).

Sub-pathway: IMP from hypoxanthine
Step 1 of 1: hypoxanthine phosphoribosyltransferase (EC 2.4.2.8). Genes: P344_05485 (W0GM99)
  GMP + diphosphate = guanine + 5-phospho-alpha-D-ribose 1-diphosphate [RHEA:25424]
  IMP + diphosphate = hypoxanthine + 5-phospho-alpha-D-ribose 1-diphosphate [RHEA:17973]
